Pathway: Lysine biosynthesis - Borreliella mayonii
KEGG pathway bmay00300
Organism: Borreliella mayonii (Prokaryotes > Bacteria > Spirochaetota > Borreliella)
The steps and any description are KEGG's general ones. This genome's genes are matched to them by orthology.
Class: Metabolism > Amino acid metabolism

## Reactions
* meso-2,6-Diaminoheptanedioate => UDP-N-acetylmuramoyl-L-alanyl-gamma-D-glutamyl-meso-2,6-diaminopimelate. ATP + UDP-N-acetylmuramoyl-L-alanyl-D-glutamate + meso-2,6-Diaminoheptanedioate <=> ADP + Orthophosphate + UDP-N-acetylmuramoyl-L-alanyl-gamma-D-glutamyl-meso-2,6-diaminopimelate (R02788, EC 6.3.2.13). Catalysed by UDP-N-acetylmuramoyl-L-alanyl-D-glutamate--2,6-diaminopimelate ligase: A7X70_00980.
* UDP-N-acetylmuramoyl-L-alanyl-gamma-D-glutamyl-meso-2,6-diaminopimelate => UDP-N-acetylmuramoyl-L-alanyl-D-glutamyl-6-carboxy-L-lysyl-D-alanyl-D-alanine. ATP + UDP-N-acetylmuramoyl-L-alanyl-gamma-D-glutamyl-meso-2,6-diaminopimelate + D-Alanyl-D-alanine <=> ADP + Orthophosphate + UDP-N-acetylmuramoyl-L-alanyl-D-glutamyl-6-carboxy-L-lysyl-D-alanyl-D-alanine (R04617, EC 6.3.2.10). Catalysed by UDP-N-acetylmuramoyl-tripeptide--D-alanyl-D-alanine ligase: A7X70_01515.
